Selenocysteinyl-tRNA(Sec) biosynthesis in Chlorobaculum thiosulfatiphilum

Class: Aminoacyl-tRNA biosynthesis. Proteins placed by automatic annotation (unreviewed entries).

Sub-pathway: L-seryl-tRNA(Sec) from L-serine and tRNA(Sec)
Step 1 of 1: serine--tRNA ligase (EC 6.1.1.11). Genes: serS (FGF66_05585, A0A5C4S705)
  tRNA(Ser) + L-serine + ATP = L-seryl-tRNA(Ser) + AMP + diphosphate + H(+) [RHEA:12292]
  tRNA(Sec) + L-serine + ATP = L-seryl-tRNA(Sec) + AMP + diphosphate + H(+) [RHEA:42580]
